# Protein modification > phosphorylation > TKL protein kinase superfamily > protein kinase (LRR-IX)

Organism: Cardamine hirsuta
Source: MapMan bin assignment (PLAZA 5.0)

Genes assigned to this bin (4):
- CARHR026430
- CARHR099740
- CARHR144380
- CARHR292320

Identifier: 18.4.1.9
Parent bin: Protein modification > phosphorylation > TKL protein kinase superfamily
